A KEGG organism pathway
Organism: Caballeronia sp. SBC2 (Prokaryotes > Bacteria > Betaproteobacteria > Caballeronia)
The steps and any description are KEGG's general ones. This genome's genes are matched to them by orthology.

[Interactions and regulation (reference wiring, genes placed by orthology)]
- iscS_1/iscS_2 activates sseB.
- iscS_1/iscS_2 activates tusA.
- moaD/SBC2_30140 [moaD] binds moeB/glpE_2.
- moaD/SBC2_30140 [moaD] activates moaE.
- iscS_1/iscS_2 activates moeB/glpE_2.

[Genes]
- mnmA (SBC2_04410): tRNA-specific 2-thiouridylase MnmA [K00566; EC 2.8.1.13]
- sseB (SBC2_56840): Putative thiosulfate sulfurtransferase SseB [K01011; EC 2.8.1.1, 2.8.1.2]
- SBC2_32190: sulfur carrier protein [K03154]
- moaE (SBC2_21260): Molybdopterin synthase catalytic subunit [K03635; EC 2.8.1.12]
- moaD (SBC2_21270): sulfur-carrier protein [K03636]
- SBC2_30140: sulfur-carrier protein [K03636]
- moaC (SBC2_06370): Cyclic pyranopterin monophosphate synthase [K03637; EC 4.6.1.17]
- moaA_1 (SBC2_26070): GTP 3',8-cyclase [K03639; EC 4.1.99.22]
- moaA_3 (SBC2_73830): GTP 3',8-cyclase [K03639; EC 4.1.99.22]
- mog (SBC2_26520): Molybdopterin adenylyltransferase [K03831; EC 2.7.7.75]
- tusA (SBC2_24930): tRNA 2-thiouridine synthesizing protein A [K04085; EC 2.8.1.-]
- iscS_1 (SBC2_13260): Cysteine desulfurase IscS [K04487; EC 2.8.1.7]
- iscS_2 (SBC2_69190): Cysteine desulfurase IscS [K04487; EC 2.8.1.7]
- moeB (SBC2_02740): Molybdopterin-synthase adenylyltransferase [K21029; EC 2.7.7.80]
- glpE_2 (SBC2_30070): Thiosulfate sulfurtransferase GlpE [K21147; EC 2.7.7.80, 2.7.7.-, 2.8.1.11, 2.8.1.-]

Name of this pathway: Sulfur relay system - Caballeronia sp. SBC2
KEGG pathway caba04122
Class: Genetic Information Processing > Folding, sorting and degradation
